One subsystem of Gut microbiome atlas model msp_0441, a genome-scale metabolic model of unclassified Roseburia (metagenomic species pangenome msp_0441): 9 reactions.
The model file names no subsystems; reactions are grouped by the subsystem or pathway that their identifiers have in BiGG, VMH, KEGG or MetaCyc, so a group may be only a fragment of its pathway.

1. 5'-deoxy-5-fluorocytidine aminohydrolase, EC 3.5.4.5
   NH3 + Doxifluridine -> H2O + H+ + 5'-Deoxy-5-fluorocytidine  (cytosol)

2. 5-fluorouridine:phosphate alpha-D-ribosyltransferase, EC 2.4.2.3
   Ribose 1-phosphate + 5-FU <-> Phosphate + H+ + 5-Fluorouridine  (cytosol)

3. ATP:5-fluorouridine 5'-phosphotransferase, EC 2.7.1.48
   ATP + 5-Fluorouridine <-> ADP + 5-Fluorouridine monophosphate  (cytosol)

4. 5-fluorouridine monophosphate:diphosphate, EC 2.4.2.10
   PRPP + 5-FU -> PPi + 5-Fluorouridine monophosphate  (cytosol)

5. 6-thioinosine 5'-monophosphate:diphosphate, EC 2.4.2.8
   PRPP + Mercaptopurine <-> PPi + 6-Thioinosine 5'-monophosphate  (cytosol)

6. 6-thioinosine 5'-monophosphate:NAD+ oxidoreductase, EC 1.1.1.205
   H2O + NAD + 6-Thioinosine 5'-monophosphate <-> NADH + H+ + 6-Thioxanthine 5'-monophosphate  (cytosol)

7. 6-methylthiopurine 5'-monophosphate ribonucleotide:diphosphate, EC 2.4.2.8
   PRPP + 6-Methylmercaptopurine -> PPi + 6-Methylthioinosine-5'-monophosphate  (cytosol)

8. 6-thioguanosine monophosphate:diphosphate, EC 2.4.2.8
   PRPP + Thioguanine <-> PPi + 6-Thioguanosine monophosphate  (cytosol)

9. 6-thioxanthine 5'-monophosphate:L-glutamine amido-ligase, EC 6.3.5.2
   PPi + AMP + L-Glutamate + H+ + 6-Thioguanosine monophosphate -> H2O + ATP + L-Glutamine + 6-Thioxanthine 5'-monophosphate  (cytosol)

Subsystem: Drug metabolism - other enzymes